# PGSC0003DMG400013300 targets

Organism: Solanum tuberosum
Source: PlantRegMap
Method: promoter scan with the factor's binding motif, no further support

Genes with the motif in their promoter (422):
F3'5'H, GATB, GWD3, PGSC0003DMG400000070, PGSC0003DMG400000174, PGSC0003DMG400000336, PGSC0003DMG400000440, PGSC0003DMG400000574, PGSC0003DMG400000625, PGSC0003DMG400000627, PGSC0003DMG400000636, PGSC0003DMG400000643, PGSC0003DMG400000663, PGSC0003DMG400000907, PGSC0003DMG400000955, PGSC0003DMG400000988, PGSC0003DMG400001024, PGSC0003DMG400001217, PGSC0003DMG400001218, PGSC0003DMG400001220, PGSC0003DMG400001306, PGSC0003DMG400001313, PGSC0003DMG400001330, PGSC0003DMG400001389, PGSC0003DMG400001404,
PGSC0003DMG400001422, PGSC0003DMG400001568, PGSC0003DMG400001585, PGSC0003DMG400001699, PGSC0003DMG400001792, PGSC0003DMG400001799, PGSC0003DMG400002097, PGSC0003DMG400002217, PGSC0003DMG400002374, PGSC0003DMG400002407, PGSC0003DMG400002489, PGSC0003DMG400002494, PGSC0003DMG400002634, PGSC0003DMG400002673, PGSC0003DMG400002689, PGSC0003DMG400002795, PGSC0003DMG400003225, PGSC0003DMG400003257, PGSC0003DMG400003299, PGSC0003DMG400003569, PGSC0003DMG400003630, PGSC0003DMG400003758, PGSC0003DMG400003777, PGSC0003DMG400003806, PGSC0003DMG400003849,
PGSC0003DMG400003904, PGSC0003DMG400003969, PGSC0003DMG400003977, PGSC0003DMG400004227, PGSC0003DMG400004248, PGSC0003DMG400004262, PGSC0003DMG400004584, PGSC0003DMG400004640, PGSC0003DMG400004794, PGSC0003DMG400004890, PGSC0003DMG400004912, PGSC0003DMG400004945, PGSC0003DMG400005062, PGSC0003DMG400005145, PGSC0003DMG400005163, PGSC0003DMG400005304, PGSC0003DMG400005415, PGSC0003DMG400005473, PGSC0003DMG400005560, PGSC0003DMG400005572, PGSC0003DMG400005665, PGSC0003DMG400005737, PGSC0003DMG400005738, PGSC0003DMG400005897, PGSC0003DMG400006004,
PGSC0003DMG400006039, PGSC0003DMG400006066, PGSC0003DMG400006096, PGSC0003DMG400006119, PGSC0003DMG400006155, PGSC0003DMG400006241, PGSC0003DMG400006383, PGSC0003DMG400006499, PGSC0003DMG400006624, PGSC0003DMG400006705, PGSC0003DMG400006915, PGSC0003DMG400007064, PGSC0003DMG400007187, PGSC0003DMG400007297, PGSC0003DMG400007334, PGSC0003DMG400007426, PGSC0003DMG400007617, PGSC0003DMG400007979, PGSC0003DMG400008020, PGSC0003DMG400008079, PGSC0003DMG400008123, PGSC0003DMG400008215, PGSC0003DMG400008216, PGSC0003DMG400008616, PGSC0003DMG400008679,
PGSC0003DMG400008761, PGSC0003DMG400008857, PGSC0003DMG400008882, PGSC0003DMG400008913, PGSC0003DMG400009047, PGSC0003DMG400009146, PGSC0003DMG400009172, PGSC0003DMG400009343, PGSC0003DMG400009357, PGSC0003DMG400009381, PGSC0003DMG400009514, PGSC0003DMG400009604, PGSC0003DMG400009886, PGSC0003DMG400009917, PGSC0003DMG400009920, PGSC0003DMG400009953, PGSC0003DMG400009974, PGSC0003DMG400010072, PGSC0003DMG400010337, PGSC0003DMG400010339, PGSC0003DMG400010485, PGSC0003DMG400010855, PGSC0003DMG400011031, PGSC0003DMG400011103, PGSC0003DMG400011136,
PGSC0003DMG400011222, PGSC0003DMG400011336, PGSC0003DMG400011477, PGSC0003DMG400011498, PGSC0003DMG400011612, PGSC0003DMG400011658, PGSC0003DMG400012073, PGSC0003DMG400012220, PGSC0003DMG400012305, PGSC0003DMG400012618, PGSC0003DMG400012682, PGSC0003DMG400012802, PGSC0003DMG400012878, PGSC0003DMG400012882, PGSC0003DMG400012914, PGSC0003DMG400013070, PGSC0003DMG400013134, PGSC0003DMG400013191, PGSC0003DMG400013355, PGSC0003DMG400013401, PGSC0003DMG400013462, PGSC0003DMG400013475, PGSC0003DMG400013495, PGSC0003DMG400013513, PGSC0003DMG400013576,
PGSC0003DMG400013632, PGSC0003DMG400013662, PGSC0003DMG400014047, PGSC0003DMG400014066, PGSC0003DMG400014122, PGSC0003DMG400014190, PGSC0003DMG400014609, PGSC0003DMG400014646, PGSC0003DMG400015061, PGSC0003DMG400015177, PGSC0003DMG400015253, PGSC0003DMG400015560, PGSC0003DMG400015571, PGSC0003DMG400015668, PGSC0003DMG400015800, PGSC0003DMG400015929, PGSC0003DMG400015945, PGSC0003DMG400016264, PGSC0003DMG400016393, PGSC0003DMG400016424, PGSC0003DMG400016460, PGSC0003DMG400016482, PGSC0003DMG400016521, PGSC0003DMG400016603, PGSC0003DMG400016963,
PGSC0003DMG400017108, PGSC0003DMG400017219, PGSC0003DMG400017369, PGSC0003DMG400017458, PGSC0003DMG400017577, PGSC0003DMG400017643, PGSC0003DMG400018251, PGSC0003DMG400018265, PGSC0003DMG400018481, PGSC0003DMG400018512, PGSC0003DMG400018517, PGSC0003DMG400018521, PGSC0003DMG400018540, PGSC0003DMG400018580, PGSC0003DMG400018704, PGSC0003DMG400018977, PGSC0003DMG400018999, PGSC0003DMG400019163, PGSC0003DMG400019193, PGSC0003DMG400019196, PGSC0003DMG400019263, PGSC0003DMG400019284, PGSC0003DMG400019566, PGSC0003DMG400019635, PGSC0003DMG400019731,
PGSC0003DMG400019789, PGSC0003DMG400020201, PGSC0003DMG400020338, PGSC0003DMG400020591, PGSC0003DMG400020623, PGSC0003DMG400020660, PGSC0003DMG400020772, PGSC0003DMG400021266, PGSC0003DMG400021769, PGSC0003DMG400021781, PGSC0003DMG400021850, PGSC0003DMG400021937, PGSC0003DMG400021979, PGSC0003DMG400022013, PGSC0003DMG400022097, PGSC0003DMG400022157, PGSC0003DMG400022298, PGSC0003DMG400022308, PGSC0003DMG400022359, PGSC0003DMG400022665, PGSC0003DMG400023113, PGSC0003DMG400023187, PGSC0003DMG400023264, PGSC0003DMG400023414, PGSC0003DMG400023574,
PGSC0003DMG400023959, PGSC0003DMG400024000, PGSC0003DMG400024188, PGSC0003DMG400024208, PGSC0003DMG400024265, PGSC0003DMG400024452, PGSC0003DMG400024652, PGSC0003DMG400024995, PGSC0003DMG400025009, PGSC0003DMG400025062, PGSC0003DMG400025075, PGSC0003DMG400025154, PGSC0003DMG400025248, PGSC0003DMG400025609, PGSC0003DMG400025780, PGSC0003DMG400025808, PGSC0003DMG400025949, PGSC0003DMG400026082, PGSC0003DMG400026124, PGSC0003DMG400026164, PGSC0003DMG400026226, PGSC0003DMG400026275, PGSC0003DMG400026357, PGSC0003DMG400026392, PGSC0003DMG400026405,
PGSC0003DMG400026406, PGSC0003DMG400026482, PGSC0003DMG400026499, PGSC0003DMG400026647, PGSC0003DMG400026837, PGSC0003DMG400026911, PGSC0003DMG400027059, PGSC0003DMG400027098, PGSC0003DMG400027192, PGSC0003DMG400027226, PGSC0003DMG400027344, PGSC0003DMG400027596, PGSC0003DMG400027674, PGSC0003DMG400027695, PGSC0003DMG400027739, PGSC0003DMG400027771, PGSC0003DMG400028105, PGSC0003DMG400028156, PGSC0003DMG400028459, PGSC0003DMG400028535, PGSC0003DMG400028562, PGSC0003DMG400028591, PGSC0003DMG400028605, PGSC0003DMG400028606, PGSC0003DMG400028928,
PGSC0003DMG400029361, PGSC0003DMG400029436, PGSC0003DMG400029457, PGSC0003DMG400030036, PGSC0003DMG400030105, PGSC0003DMG400030166, PGSC0003DMG400030178, PGSC0003DMG400030479, PGSC0003DMG400030543, PGSC0003DMG400030553, PGSC0003DMG400030557, PGSC0003DMG400030687, PGSC0003DMG400030714, PGSC0003DMG400030764, PGSC0003DMG400031050, PGSC0003DMG400031067, PGSC0003DMG400031187, PGSC0003DMG400031511, PGSC0003DMG400031790, PGSC0003DMG400032112, PGSC0003DMG400032146, PGSC0003DMG400032271, PGSC0003DMG400032564, PGSC0003DMG400033589, PGSC0003DMG400033622,
PGSC0003DMG400033870, PGSC0003DMG400033883, PGSC0003DMG400034473, PGSC0003DMG400034667, PGSC0003DMG400035007, PGSC0003DMG400035241, PGSC0003DMG400035336, PGSC0003DMG400035641, PGSC0003DMG400035739, PGSC0003DMG400036183, PGSC0003DMG400036190, PGSC0003DMG400036256, PGSC0003DMG400036385, PGSC0003DMG400036862, PGSC0003DMG400037196, PGSC0003DMG400037424, PGSC0003DMG400037620, PGSC0003DMG400037693, PGSC0003DMG400037764, PGSC0003DMG400037846, PGSC0003DMG400038437, PGSC0003DMG400038493, PGSC0003DMG400038514, PGSC0003DMG400038655, PGSC0003DMG400038685,
PGSC0003DMG400038705, PGSC0003DMG400038811, PGSC0003DMG400039623, PGSC0003DMG400040225, PGSC0003DMG400040262, PGSC0003DMG400040673, PGSC0003DMG400040682, PGSC0003DMG400040747, PGSC0003DMG400040755, PGSC0003DMG400040795, PGSC0003DMG400040839, PGSC0003DMG400040955, PGSC0003DMG400041017, PGSC0003DMG400041018, PGSC0003DMG400041305, PGSC0003DMG400041662, PGSC0003DMG400041714, PGSC0003DMG400042213, PGSC0003DMG400042307, PGSC0003DMG400042347, PGSC0003DMG400042551, PGSC0003DMG400042837, PGSC0003DMG400042867, PGSC0003DMG400042965, PGSC0003DMG400043109,
PGSC0003DMG400043144, PGSC0003DMG400043558, PGSC0003DMG400043628, PGSC0003DMG400044229, PGSC0003DMG400044295, PGSC0003DMG400044563, PGSC0003DMG400045069, PGSC0003DMG400045132, PGSC0003DMG400045215, PGSC0003DMG400045231, PGSC0003DMG400045237, PGSC0003DMG400045376, PGSC0003DMG400045424, PGSC0003DMG400045517, PGSC0003DMG400045603, PGSC0003DMG400045899, PGSC0003DMG400046438, PGSC0003DMG400047182, PGSC0003DMG401000076, PGSC0003DMG401000526, PGSC0003DMG401000859, PGSC0003DMG401002654, PGSC0003DMG401003730, PGSC0003DMG401004066, PGSC0003DMG401007736,
PGSC0003DMG401008489, PGSC0003DMG401009161, PGSC0003DMG401009322, PGSC0003DMG401012862, PGSC0003DMG401014160, PGSC0003DMG401014244, PGSC0003DMG401014814, PGSC0003DMG401015455, PGSC0003DMG401015689, PGSC0003DMG401016602, PGSC0003DMG401021334, PGSC0003DMG401023713, PGSC0003DMG401025391, PGSC0003DMG401026561, PGSC0003DMG401029166, PGSC0003DMG401029613, PGSC0003DMG401029843, PGSC0003DMG401029949, PGSC0003DMG401030861, PGSC0003DMG402000463, PGSC0003DMG402000526, PGSC0003DMG402003005, PGSC0003DMG402003567, PGSC0003DMG402003745, PGSC0003DMG402007403,
PGSC0003DMG402007901, PGSC0003DMG402009291, PGSC0003DMG402009742, PGSC0003DMG402010181, PGSC0003DMG402011260, PGSC0003DMG402013065, PGSC0003DMG402014249, PGSC0003DMG402015240, PGSC0003DMG402016602, PGSC0003DMG402026561, PGSC0003DMG402027085, PGSC0003DMG402028834, PGSC0003DMG402028895, PGSC0003DMG402029166, PGSC0003DMG402030647, PGSC0003DMG402030822, PGSC0003DMG402031076, PGSC0003DMG402031249, PGSC0003DMG403013245, PMDR1, RBCS, SS16
